(R)-pantothenate biosynthesis in Natronogracilivirga saccharolytica

Class: Cofactor biosynthesis. Proteins placed by automatic annotation (unreviewed entries).

Sub-pathway: (R)-pantoate from 3-methyl-2-oxobutanoate
Step 1 of 2: 3-methyl-2-oxobutanoate hydroxymethyltransferase (EC 2.1.2.11). Genes: panB (NATSA_00090, A0A8J7RFN3)
  (6R)-5,10-methylene-5,6,7,8-tetrahydrofolate + 3-methyl-2-oxobutanoate + H2O = 2-dehydropantoate + (6S)-5,6,7,8-tetrahydrofolate [RHEA:11824]
Step 2 of 2: 2-dehydropantoate 2-reductase (EC 1.1.1.169). Genes: NATSA_05440 (A0A8J7RHV5)
  (R)-pantoate + NADP(+) = 2-dehydropantoate + NADPH + H(+) [RHEA:16233]

Sub-pathway: beta-alanine from L-aspartate
Step 1 of 1: aspartate 1-decarboxylase (EC 4.1.1.11). Genes: panD (NATSA_12925, A0A8J7RV80)
  L-aspartate + H(+) = beta-alanine + CO2 [RHEA:19497]

Sub-pathway: (R)-pantothenate from (R)-pantoate and beta-alanine
Step 1 of 1: pantoate--beta-alanine ligase (AMP-forming) (EC 6.3.2.1). Genes: panC (NATSA_12920, A0A8J7SCL0)
  (R)-pantoate + beta-alanine + ATP = (R)-pantothenate + AMP + diphosphate + H(+) [RHEA:10912]
